Organism: Lolium perenne
Source: MapMan bin assignment (PLAZA 5.0)

Genes assigned to this bin (2):
- V3.Lp_chr4_0G17748
- V3.Lp_chr5_0G13638

MapMan bin: Multi-process regulation > G-protein-dependent signalling > heterotrimeric G-protein complex > component gamma
Identifier: 27.9.2.4
Parent bin: Multi-process regulation > G-protein-dependent signalling > heterotrimeric G-protein complex
